MapMan bin: Lipid metabolism > glycerolipid biosynthesis > diacylglycerol > phosphatidate phosphatase (LPP-beta)
Species: Olea europaea
Database: MapMan bin assignment (PLAZA 5.0)
Identifier: 5.2.2.2
Parent bin: Lipid metabolism > glycerolipid biosynthesis > diacylglycerol

Genes assigned to this bin (3):
- Oeu042243.1
- Oeu007691.1
- Oeu026497.1
